Organism: Brachypodium distachyon
Source: MapMan bin assignment (PLAZA 5.0)

Genes assigned to this bin (1):
- LOC100844175 (light-regulated protein, chloroplastic)

MapMan bin: Photosynthesis > photophosphorylation > linear electron flow > ferredoxin-NADP reductase (FNR) activity > FNR-regulatory protein (LIR1)
Identifier: 1.1.5.2.3
Parent bin: Photosynthesis > photophosphorylation > linear electron flow > ferredoxin-NADP reductase (FNR) activity
